Urea degradation in Monascus purpureus

Class: Nitrogen metabolism. Proteins placed by automatic annotation (unreviewed entries).

Sub-pathway: CO(2) and NH(3) from urea (urease route)
Step 1 of 1: urease (EC 3.5.1.5). Genes: URE1 (MPDQ_000375, A0A507QU40)
  urea + 2 H2O + H(+) = hydrogencarbonate + 2 NH4(+) [RHEA:20557]
